Terpenoid backbone biosynthesis in Staphylococcus cohnii hu 01
Subsystem of AGORA2 Staphylococcus cohnii hu 01, a genome-scale metabolic model of Staphylococcus cohnii hu 01, version 2.01. It holds 15 reactions and 10 genes.

reaction | equation | compartment | EC | gene rule | PMID
DXPS: 1-deoxy-D-xylulose 5-phosphate synthase | Glyceraldehyde 3-phosphate + H+ + Pyruvate -> CO2 + 1-deoxy-D-xylulose 5-phosphate | cytosol | 4.1.3.37 | g.213837.CDS.3262 | -
DXPRIr: 1-deoxy-D-xylulose reductoisomerase, reversible | 1-deoxy-D-xylulose 5-phosphate + H+ + NADPH <-> 2-C-methyl-D-erythritol 4-phosphate + NADP+ | cytosol | 1.1.1.267 | g.213837.CDS.4729 or g.213837.CDS.2569 | -
MEPCT: 2-C-methyl-D-erythritol 4-phosphate cytidylyltransferase | 2-C-methyl-D-erythritol 4-phosphate + CTP + H+ -> 4-(cytidine 5-diphospho)-2-C-methyl-D-erythritol + Diphosphate | cytosol | 2.7.7.60 | g.213837.CDS.1580 | -
CDPMEK: 4-(cytidine 5-diphospho)-2-C-methyl-D-erythritol kinase | 4-(cytidine 5-diphospho)-2-C-methyl-D-erythritol + ATP -> 2-phospho-4-(cytidine 5-diphospho)-2-C-methyl-D-erythritol + ADP + H+ | cytosol | 2.7.1.148 | g.213837.CDS.4883 | -
MECDPS: 2-C-methyl-D-erythritol 2,4-cyclodiphosphate synthase | 2-phospho-4-(cytidine 5-diphospho)-2-C-methyl-D-erythritol -> 2-C-methyl-D-erythritol 2,4-cyclodiphosphate + CMP | cytosol | 4.6.1.12 | g.213837.CDS.1324 | -
MECDPDH2: 2C-methyl-D-erythritol 2,4 cyclodiphosphate dehydratase | 2-C-methyl-D-erythritol 2,4-cyclodiphosphate + NADH -> 1-hydroxy-2-methyl-2-(E)-butenyl 4-diphosphate + H2O + NAD+ | cytosol | 1.17.7.1 | g.213837.CDS.2665 | -
DMPPS: 1-hydroxy-2-methyl-2-(E)-butenyl 4-diphosphate reductase (dmpp) | 1-hydroxy-2-methyl-2-(E)-butenyl 4-diphosphate + H+ + NADH -> Dimethylallyl diphosphate + H2O + NAD+ | cytosol | 1.17.1.2 | g.213837.CDS.2724 | -
DMPPS2r: 4-hydroxy-3-methylbut-2-enyl diphosphate reductase (NADP), reversible | 1-hydroxy-2-methyl-2-(E)-butenyl 4-diphosphate + H+ + NADPH <-> Dimethylallyl diphosphate + H2O + NADP+ | cytosol | 1.17.1.2 | g.213837.CDS.2724 | -
IPDPS: 1-hydroxy-2-methyl-2-(E)-butenyl 4-diphosphate reductase (ipdp) | 1-hydroxy-2-methyl-2-(E)-butenyl 4-diphosphate + H+ + NADH -> H2O + Isopentenyl diphosphate + NAD+ | cytosol | 1.17.1.2 | g.213837.CDS.2724 | -
GGTT: geranylgeranyltranstransferase | 2-trans,6-trans,10-trans-geranylgeranyl diphosphate(3-) + Isopentenyl diphosphate -> all-trans-Pentaprenyl diphosphate + Diphosphate | cytosol | 2.5.1.81 | g.213837.CDS.3969 or g.213837.CDS.3002 | -
PPTT: trans-pentaprenyltranstransferase | Isopentenyl diphosphate + all-trans-Pentaprenyl diphosphate -> all-trans-Hexaprenyl diphosphate + Diphosphate | cytosol | 2.5.1.90 | g.213837.CDS.3969 or g.213837.CDS.3002 | -
HEXTT: trans-hexaprenyltranstransferase | all-trans-Hexaprenyl diphosphate + Isopentenyl diphosphate -> all-trans-Heptaprenyl diphosphate + Diphosphate | cytosol | 2.5.1.30 | g.213837.CDS.3002 and g.213837.CDS.3969 | -
HETT: all-trans-Heptaprenyltransferase | all-trans-Heptaprenyl diphosphate + Isopentenyl diphosphate -> all-trans-Octaprenyl diphosphate + Diphosphate | cytosol | 2.5.1.90 | - | -
PREN: prenyl transferase | Farnesyl diphosphate + 4 Isopentenyl diphosphate -> all-trans-Heptaprenyl diphosphate + 4 Diphosphate | cytosol | 2.5.1.30 | - | -
IPDPS2: isopentenyl-diphosphateNAD(P)+ oxidoreductase | 1-hydroxy-2-methyl-2-(E)-butenyl 4-diphosphate + H+ + NADPH -> H2O + Isopentenyl diphosphate + NADP+ | cytosol | 1.17.1.2 | g.213837.CDS.2724 | -

Genes: g.213837.CDS.4883, g.213837.CDS.2724, g.213837.CDS.4729, g.213837.CDS.2569, g.213837.CDS.3262, g.213837.CDS.3969, g.213837.CDS.3002, g.213837.CDS.2665, g.213837.CDS.1324, g.213837.CDS.1580